One subsystem of EMBL GEMs Succinispira mobilis DSM 6222, a genome-scale metabolic model of Succinispira mobilis DSM 6222: 3 reactions and 7 genes.
The model file names no subsystems; reactions are grouped by the subsystem or pathway that their identifiers have in BiGG, VMH, KEGG or MetaCyc, so a group may be only a fragment of its pathway.

1. Isobutyryl-CoA mutase, EC 5.4.99.13
   Butanoyl-CoA ⇌ Isobutyryl-CoA  (cytosol)
   Genes: WP_019880376.1 and WP_019880377.1

2. Inositol 2-dehydrogenase, EC 1.1.1.18
   Myo-Inositol + NAD+ → H+ + NADH + 2-Inosose  (cytosol)
   Genes: WP_019878544.1

3. 2-ketoglutarate ferredoxin oxidoreductase
   2-Oxoglutarate + CoA + Ferredoxin (oxidized form 4:2) → CO2 + H+ + Succinyl-CoA + Ferredoxin (reduced form 4:2)  (cytosol)
   Genes: WP_019880572.1 and WP_019880574.1 and WP_019880575.1 and WP_028954000.1

Subsystem: Central Metabolism